Pentose phosphate pathway - Streptomyces alfalfae
KEGG pathway ssia00030
Organism: Streptomyces alfalfae (Prokaryotes > Bacteria > Actinomycetota > Streptomyces)
The steps and any description are KEGG's general ones. This genome's genes are matched to them by orthology.
Class: Metabolism > Carbohydrate metabolism

The pentose phosphate pathway is a process of glucose turnover that produces NADPH as reducing equivalents and pentoses as essential parts of nucleotides. There are two different phases in the pathway. One is irreversible oxidative phase in which glucose-6P is converted to ribulose-5P by oxidative decarboxylation, and NADPH is generated. The other is reversible non-oxidative phase in which phosphorylated sugars are interconverted to generate xylulose-5P, ribulose-5P, and ribose-5P. Phosphoribosyl pyrophosphate (PRPP) formed from ribose-5P is an activated compound used in the biosynthesis of histidine and purine/pyrimidine nucleotides. This pathway map also shows the Entner-Doudoroff pathway where 6-P-gluconate is dehydrated and then cleaved into pyruvate and glyceraldehyde-3P.

## Pentose phosphate pathway (Pentose phosphate cycle) (module M00004, complete in this genome)
1. beta-D-Glucose 6-phosphate => D-Glucono-1,5-lactone 6-phosphate. beta-D-Glucose 6-phosphate + NADP+ <=> D-Glucono-1,5-lactone 6-phosphate + NADPH + H+ (R02736, EC 1.1.1.363, 1.1.1.49). Catalysed by glucose-6-phosphate 1-dehydrogenase: A7J05_27290. Alternatively: beta-D-Glucose 6-phosphate + NAD+ <=> D-Glucono-1,5-lactone 6-phosphate + NADH + H+ (R10907, EC 1.1.1.363). Catalysed by glucose-6-phosphate 1-dehydrogenase: A7J05_27290.
2. D-Glucono-1,5-lactone 6-phosphate => 6-Phospho-D-gluconate. D-Glucono-1,5-lactone 6-phosphate + H2O <=> 6-Phospho-D-gluconate (R02035, EC 3.1.1.31). Catalysed by 6-phosphogluconolactonase: A7J05_27280; 6-phosphogluconolactonase: A7J05_03310.
3. 6-Phospho-D-gluconate => D-Ribulose 5-phosphate. 6-Phospho-D-gluconate + NADP+ <=> D-Ribulose 5-phosphate + CO2 + NADPH + H+ (R01528, EC 1.1.1.44). Catalysed by 6-phosphogluconate dehydrogenase: A7J05_17905. Alternatively: 6-Phospho-D-gluconate + NAD+ <=> D-Ribulose 5-phosphate + CO2 + NADH + H+ (R10221, EC 1.1.1.343). Catalysed by 6-phosphogluconate dehydrogenase: A7J05_17905.
4. D-Ribulose 5-phosphate <=> D-Xylulose 5-phosphate (R01529, EC 5.1.3.1). Catalysed by ribulose-phosphate 3-epimerase: A7J05_29725.
5. From the product of step 3: D-Ribulose 5-phosphate <=> D-Ribose 5-phosphate. D-Ribose 5-phosphate <=> D-Ribulose 5-phosphate (R01056, EC 5.3.1.6). Catalysed by ribose 5-phosphate isomerase B: A7J05_23900.
6. D-Ribose 5-phosphate + D-Xylulose 5-phosphate <=> Sedoheptulose 7-phosphate + D-Glyceraldehyde 3-phosphate. Sedoheptulose 7-phosphate + D-Glyceraldehyde 3-phosphate <=> D-Ribose 5-phosphate + D-Xylulose 5-phosphate (R01641, EC 2.2.1.1). Catalysed by transketolase: A7J05_00325, A7J05_00330, A7J05_06190, A7J05_27300, A7J05_36405, A7J05_36410.
7. Sedoheptulose 7-phosphate + D-Glyceraldehyde 3-phosphate <=> D-Erythrose 4-phosphate + D-Fructose 6-phosphate (R08575, EC 2.2.1.2). Catalysed by transaldolase: A7J05_27295.
8. D-Erythrose 4-phosphate + D-Xylulose 5-phosphate <=> D-Fructose 6-phosphate + D-Glyceraldehyde 3-phosphate. D-Fructose 6-phosphate + D-Glyceraldehyde 3-phosphate <=> D-Erythrose 4-phosphate + D-Xylulose 5-phosphate (R01067, EC 2.2.1.1). Catalysed by transketolase: A7J05_00325, A7J05_00330, A7J05_06190, A7J05_27300, A7J05_36405, A7J05_36410.
9. D-Fructose 6-phosphate <=> alpha-D-Glucose 6-phosphate. alpha-D-Glucose 6-phosphate <=> D-Fructose 6-phosphate (R13199, EC 5.3.1.9). Catalysed by glucose-6-phosphate isomerase: A7J05_27270.
10. alpha-D-Glucose 6-phosphate <=> beta-D-Glucose 6-phosphate (R02739, EC 5.3.1.9). Catalysed by glucose-6-phosphate isomerase: A7J05_27270.

## Formaldehyde assimilation, ribulose monophosphate pathway (module M00345, partly present)
1. D-Ribulose 5-phosphate + Formaldehyde <=> D-arabino-Hex-3-ulose 6-phosphate. Reaction R05338. No gene is listed for this step.
2. D-arabino-Hex-3-ulose 6-phosphate <=> D-Fructose 6-phosphate. Reaction R05339. No gene is listed for this step.
3. D-Fructose 6-phosphate => D-Fructose 1,6-bisphosphate. ATP + D-Fructose 6-phosphate <=> ADP + D-Fructose 1,6-bisphosphate (R00756, EC 2.7.1.11). Catalysed by ATP-dependent phosphofructokinase / diphosphate-dependent phosphofructokinase: A7J05_11720, A7J05_26280, A7J05_32185.
4. D-Fructose 1,6-bisphosphate <=> D-Glyceraldehyde 3-phosphate. D-Fructose 1,6-bisphosphate <=> Glycerone phosphate + D-Glyceraldehyde 3-phosphate (R01068, EC 4.1.2.13). Catalysed by fructose-bisphosphate aldolase, class II: A7J05_17230, A7J05_19615, A7J05_33025.

## Further reactions
* 2-Dehydro-3-deoxy-6-phospho-D-gluconate <=> D-Glyceraldehyde 3-phosphate + Pyruvate (R05605, EC 4.1.2.14). Catalysed by 2-dehydro-3-deoxyphosphogluconate aldolase / (4S)-4-hydroxy-2-oxoglutarate aldolase: A7J05_25105, A7J05_25395.
* D-Ribose 5-phosphate <=> 5-Phospho-alpha-D-ribose 1-diphosphate. ATP + D-Ribose 5-phosphate <=> AMP + 5-Phospho-alpha-D-ribose 1-diphosphate (R01049, EC 2.7.6.1). Catalysed by ribose-phosphate pyrophosphokinase: A7J05_21100.
* 2-Dehydro-3-deoxy-D-gluconate => 2-Dehydro-3-deoxy-6-phospho-D-gluconate. ATP + 2-Dehydro-3-deoxy-D-gluconate <=> ADP + 2-Dehydro-3-deoxy-6-phospho-D-gluconate (R01541, EC 2.7.1.45). Catalysed by 2-dehydro-3-deoxygluconokinase: A7J05_13710, A7J05_25100.
* D-Xylulose 5-phosphate => D-Glyceraldehyde 3-phosphate. D-Xylulose 5-phosphate + Orthophosphate <=> Acetyl phosphate + D-Glyceraldehyde 3-phosphate + H2O (R01621, EC 4.1.2.9). Catalysed by xylulose-5-phosphate/fructose-6-phosphate phosphoketolase: A7J05_31080.
* D-Fructose 6-phosphate <=> D-Fructose 1,6-bisphosphate. Diphosphate + D-Fructose 6-phosphate <=> Orthophosphate + D-Fructose 1,6-bisphosphate (R00764, EC 2.7.1.90). Catalysed by ATP-dependent phosphofructokinase / diphosphate-dependent phosphofructokinase: A7J05_11720, A7J05_26280, A7J05_32185.
* D-Fructose 1,6-bisphosphate => D-Fructose 6-phosphate. D-Fructose 1,6-bisphosphate + H2O <=> D-Fructose 6-phosphate + Orthophosphate (R00762, EC 3.1.3.11). Catalysed by fructose-1,6-bisphosphatase II: A7J05_13525.
* alpha-D-Glucose 6-phosphate <=> beta-D-Fructose 6-phosphate (R02740, EC 5.3.1.9). Catalysed by glucose-6-phosphate isomerase: A7J05_27270.
* D-Gluconic acid => 6-Phospho-D-gluconate. ATP + D-Gluconic acid <=> ADP + 6-Phospho-D-gluconate (R01737, EC 2.7.1.12). Catalysed by gluconokinase: A7J05_28595.
* D-Ribose <=> D-Ribose 5-phosphate. ATP + D-Ribose <=> ADP + D-Ribose 5-phosphate (R01051, EC 2.7.1.15). Catalysed by ribokinase: A7J05_08715, A7J05_26715.
* beta-D-Glucose <=> D-Glucono-1,5-lactone. beta-D-Glucose + NAD+ <=> D-Glucono-1,5-lactone + NADH + H+ (R01520, EC 1.1.1.47). Catalysed by glucose 1-dehydrogenase: A7J05_16595.
* beta-D-Glucose <=> D-Glucono-1,5-lactone. beta-D-Glucose + NADP+ <=> D-Glucono-1,5-lactone + NADPH + H+ (R01521, EC 1.1.1.47). Catalysed by glucose 1-dehydrogenase: A7J05_16595.
* 2-Deoxy-D-ribose 5-phosphate <=> D-Glyceraldehyde 3-phosphate. 2-Deoxy-D-ribose 5-phosphate <=> D-Glyceraldehyde 3-phosphate + Acetaldehyde (R01066, EC 4.1.2.4). Catalysed by deoxyribose-phosphate aldolase: A7J05_14055.
* Deoxyribose <=> 2-Deoxy-D-ribose 5-phosphate. 2-Deoxy-D-ribose 5-phosphate + ADP <=> Deoxyribose + ATP (R02750, EC 2.7.1.15). Catalysed by ribokinase: A7J05_08715, A7J05_26715.

## Other genes on the map
* A7J05_04495: theronine dehydrogenase [K22969; EC 1.1.1.47]

## Modules complete in this genome
* Pentose phosphate pathway (Pentose phosphate cycle) (M00004)
* PRPP biosynthesis, ribose-5P => PRPP (M00005)
* Pentose phosphate pathway, oxidative phase, glucose-6P => ribulose-5P (M00006)
* Pentose phosphate pathway, non-oxidative phase, fructose-6P => ribose-5P (M00007)
